Molybdopterin biosynthesis in Paenibacillus pasadenensis

Class: Cofactor biosynthesis. Proteins placed by automatic annotation (unreviewed entries).

Member: molybdopterin molybdotransferase (EC 2.10.1.1). Genes: B8V81_3288 (A0A2N5N3D6), B8V81_0697 (A0A2N5NC12)
  adenylyl-molybdopterin + molybdate = Mo-molybdopterin + AMP + H(+) [RHEA:35047]
Member: GTP 3',8-cyclase (EC 4.1.99.22). Genes: moaA (B8V81_1281, A0A2N5N9M1)
  GTP + AH2 + S-adenosyl-L-methionine = (8S)-3',8-cyclo-7,8-dihydroguanosine 5'-triphosphate + 5'-deoxyadenosine + L-methionine + A + H(+) [RHEA:49576]
Member: cyclic pyranopterin monophosphate synthase (EC 4.6.1.17). Genes: moaC (B8V81_3286, A0A2N5N3D8)
  (8S)-3',8-cyclo-7,8-dihydroguanosine 5'-triphosphate = cyclic pyranopterin phosphate + diphosphate [RHEA:49580]
Other members. Genes: B8V81_3287 (A0A2N5N3E2)
